Organism: Paenibacillus dendritiformis C454. Proteins placed by automatic annotation (unreviewed entries).

Sub-pathway: sirohydrochlorin from precorrin-2
Step 1 of 1: precorrin-2 dehydrogenase (EC 1.3.1.76). Genes: PDENDC454_10850 (H3SF65)
  precorrin-2 + NAD(+) = sirohydrochlorin + NADH + 2 H(+) [RHEA:15613]

Pathway: siroheme biosynthesis (porphyrin-containing compound metabolism) in Paenibacillus dendritiformis C454.
